A KEGG organism pathway
Organism: Lachnoclostridium sp. YL32 (Prokaryotes > Bacteria > Clostridia > Lachnoclostridium)
Projected from a reference pathway through KEGG orthologs, so not all of it need apply to this organism.

Interactions and regulation (reference wiring, genes placed by orthology):
  Key: -> activation, -| inhibition, => induced expression, =| repressed expression, --- binding, -+- dissociation, ..> indirect effect, -/- lost interaction, ... state change.
  Orthophosphate is linked to the complex of A4V08_18660 [pstB] + A4V08_10105 [pstA]/A4V08_18655 [pstA] + A4V08_10110 [pstC]/A4V08_18650 [pstC] + A4V08_18645 [pstS] (relation type not given)
  L-Glutamine is linked to the complex of A4V08_01725 [glnQ] + A4V08_01730 [glnP] + A4V08_01735 [glnH] (relation type not given)
  Lipopolysaccharide is linked to the complex of A4V08_21420 [wzt] + A4V08_21415 [wzm] (relation type not given)
  Teichoic acid is linked to the complex of A4V08_12925 [tagH] + A4V08_13045 [tagG] (relation type not given)
  Alkanesulfonate is linked to the complex of A4V08_21570 [ssuB]/A4V08_22670 [ssuB] + A4V08_21565 [ssuC]/A4V08_22665 [ssuC] + A4V08_21575 [ssuA]/A4V08_22675 [ssuA]/A4V08_34205 [ssuA] (relation type not given)
  Spermidine/Putrescine is linked to the complex of A4V08_18975 [potA] + A4V08_18970 [potB] + A4V08_18965 [potC] + A4V08_18960 [potD] (relation type not given)
  Fe3+ is linked to the complex of A4V08_16365 [afuC] group (A4V08_16365 [afuC], A4V08_18510 [afuC], A4V08_23620 [afuC], A4V08_26970 [afuC], A4V08_27015 [afuC]) + A4V08_16360 [afuB] group (A4V08_16360 [afuB], A4V08_18505 [afuB], A4V08_23625 [afuB], A4V08_23650 [afuB], A4V08_26965 [afuB], A4V08_27010 [afuB]) + A4V08_16345 [afuA] group (A4V08_16345 [afuA], A4V08_16370 [afuA], A4V08_18500 [afuA], A4V08_23615 [afuA], A4V08_26960 [afuA], A4V08_26975 [afuA], A4V08_27020 [afuA]) (relation type not given)
  Molybdate is linked to the complex of A4V08_07620 [modC]/A4V08_18575 [modC] + A4V08_07625 [modB]/A4V08_18580 [modB] + A4V08_07630 [modA] (relation type not given)
  L-Cystine is linked to the complex of A4V08_14410 [tcyC] + A4V08_14405 [tcyB] (relation type not given)
  L-Arginine/L-Lysine/L-Histidine is linked to the complex of A4V08_10000 [artP] + A4V08_09995 [artQ] + A4V08_09990 [artR] (relation type not given)
  S-Methyl-L-cysteine is linked to the complex of A4V08_29055 [yxeO]/A4V08_33605 [yxeO] + A4V08_29065 [yxeN]/A4V08_33615 [yxeN] + A4V08_29060 [yxeM]/A4V08_33610 [yxeM] (relation type not given)
  Ciprofloxacin/Norfloxacin/Moxifloxacin is linked to the complex of A4V08_00225 [fluoroquinolone transport system ATP-binding protein] + A4V08_00220 [fluoroquinolone transport system permease protein] + A4V08_00215 [fluoroquinolone transport system permease protein] (relation type not given)
  Maltose/Maltodextrin is linked to A4V08_06380 [msmX]/A4V08_06660 [msmX] (relation type not given)
  Galactose oligosaccharide/Cyclomaltodextrin/Maltodextrin is linked to A4V08_06380 [msmX]/A4V08_06660 [msmX] (relation type not given)
  L-Lysine is linked to the complex of A4V08_26005 [lysY] + A4V08_26000 [lysX2] + A4V08_25995 [lysX1] (relation type not given)
  L-Valine/L-Leucine/L-Isoleucine is linked to the complex of livF/A4V08_26025 [livF]/A4V08_34635 [livF] + A4V08_19500 [livG]/A4V08_26030 [livG]/A4V08_34630 [livG] + A4V08_19495 [livM]/A4V08_26035 [livM]/A4V08_34625 [livM] + A4V08_19490 [livH]/A4V08_26040 [livH]/A4V08_34620 [livH] + A4V08_07490 [livK] group (A4V08_07490 [livK], A4V08_19525 [livK], A4V08_26045 [livK], A4V08_34615 [livK]) (relation type not given)
  Melibiose/Raffinose/Isomaltotriose is linked to the complex of A4V08_06380 [msmX]/A4V08_06660 [msmX] + A4V08_13825 [msmG] group (A4V08_13825 [msmG], A4V08_16570 [msmG], A4V08_18625 [msmG], A4V08_28800 [msmG], A4V08_29010 [msmG]) + A4V08_13830 [msmF] group (A4V08_13830 [msmF], A4V08_16575 [msmF], A4V08_18620 [msmF], A4V08_28795 [msmF]) + A4V08_02020 [msmE] group (A4V08_02020 [msmE], A4V08_06280 [msmE], A4V08_06290 [msmE], A4V08_13835 [msmE], A4V08_18615 [msmE], A4V08_28805 [msmE], A4V08_29000 [msmE]) (relation type not given)
  Lactose/L-Arabinose is linked to the complex of A4V08_00400 [lacG]/A4V08_03745 [lacG] + A4V08_00395 [lacF]/A4V08_03750 [lacF] + A4V08_00390 [lacE]/A4V08_03755 [lacE] (relation type not given)
  Mannitol/D-Sorbitol is linked to A4V08_06380 [msmX]/A4V08_06660 [msmX] (relation type not given)
  D-Methionine is linked to the complex of A4V08_33130 [metN] + A4V08_33135 [metI] + A4V08_33140 [metQ] (relation type not given)
  Sucrose/Maltose/alpha,alpha-Trehalose is linked to A4V08_06380 [msmX]/A4V08_06660 [msmX] (relation type not given)
  Pectate/D-Galacturonate is linked to the complex of A4V08_18760 [togN]/A4V08_32870 [togN] + A4V08_18755 [togM]/A4V08_32865 [togM] + A4V08_18745 [togB]/A4V08_32860 [togB] (relation type not given)
  Digalacturonate is linked to the complex of A4V08_02480 [aguG] + A4V08_02485 [aguF] + A4V08_02495 [aguE] (relation type not given)
  Aldotetraouronic acid is linked to the complex of A4V08_11520 [lplC] + A4V08_11525 [lplB] + A4V08_11530 [lplA] (relation type not given)
  Oligopeptide is linked to the complex of A4V08_24380 [oppF] + A4V08_24375 [oppD] + A4V08_24370 [oppC] + A4V08_24365 [oppB] + A4V08_05465 [oppA]/A4V08_24385 [oppA] (relation type not given)
  Glutathione is linked to the complex of A4V08_24755 [gsiD] + A4V08_24750 [gsiC] + A4V08_24745 [gsiB] (relation type not given)
  Cellobiose is linked to A4V08_06380 [msmX]/A4V08_06660 [msmX] (relation type not given)
  alpha-1,5-L-Arabinobiose/alpha-1,5-L-Arabinotriose/alpha-1,5-L-Arabinotetraose is linked to A4V08_06380 [msmX]/A4V08_06660 [msmX] (relation type not given)
  Chitobiose is linked to A4V08_06380 [msmX]/A4V08_06660 [msmX] (relation type not given)
  D-Glucose/D-Mannose is linked to A4V08_06380 [msmX]/A4V08_06660 [msmX] (relation type not given)
  Adenosine/Inosine/Uridine is linked to the complex of A4V08_01920 [bmpA] group (A4V08_01920 [bmpA], A4V08_06910 [bmpA], A4V08_09970 [bmpA], A4V08_10225 [bmpA], A4V08_10620 [bmpA], A4V08_20665 [bmpA]) + A4V08_01905 [nupC] group (A4V08_01905 [nupC], A4V08_06895 [nupC], A4V08_09955 [nupC], A4V08_10605 [nupC], A4V08_20680 [nupC]) + A4V08_01915 [nupA] group (A4V08_01915 [nupA], A4V08_06905 [nupA], A4V08_09965 [nupA], A4V08_10615 [nupA], A4V08_20670 [nupA]) + A4V08_01910 [nupB] group (A4V08_01910 [nupB], A4V08_06900 [nupB], A4V08_09960 [nupB], A4V08_10610 [nupB], A4V08_20675 [nupB]) (relation type not given)
  Zinc cation is linked to the complex of A4V08_05195 [znuC] + A4V08_05190 [znuB] + A4V08_05200 [znuA] (relation type not given)
  Methyl beta-D-galactoside is linked to the complex of A4V08_01615 [mglA]/A4V08_34050 [mglA] + A4V08_01610 [mglC]/A4V08_34055 [mglC] + A4V08_01620 [mglB]/A4V08_34040 [mglB]/A4V08_34045 [mglB] (relation type not given)
  D-Xylose is linked to A4V08_10700 [xylF] (relation type not given)
  AI-2/D-Ribose/D-Xylose is linked to the complex of A4V08_08860 [rbsA] group (A4V08_08860 [rbsA], A4V08_12245 [rbsA], A4V08_14455 [rbsA], A4V08_18705 [rbsA], A4V08_18855 [rbsA], A4V08_20590 [rbsA], A4V08_21205 [rbsA], A4V08_25190 [rbsA], A4V08_27360 [rbsA], A4V08_27385 [rbsA], A4V08_30890 [rbsA], A4V08_33480 [rbsA]) + rbsC group (rbsC, A4V08_14450 [rbsC], A4V08_18710 [rbsC], A4V08_21210 [rbsC], A4V08_21215 [rbsC], A4V08_22435 [rbsC], A4V08_25195 [rbsC], A4V08_27365 [rbsC], A4V08_30895 [rbsC]) + A4V08_03125 [rbsB] group (A4V08_03125 [rbsB], A4V08_08850 [rbsB], A4V08_08865 [rbsB], A4V08_10715 [rbsB], A4V08_12255 [rbsB], A4V08_14445 [rbsB], A4V08_18700 [rbsB], A4V08_18850 [rbsB], A4V08_20585 [rbsB], A4V08_22420 [rbsB], A4V08_25185 [rbsB], A4V08_27370 [rbsB], A4V08_30900 [rbsB], A4V08_33105 [rbsB], A4V08_33475 [rbsB]) (relation type not given)
  D-Galactofuranose is linked to the complex of A4V08_30025 [ytfQ] + A4V08_30030 [ytfR] + A4V08_30035 [ytfT]/A4V08_30040 [ytfT] (relation type not given)
  Biotin is linked to A4V08_05030 [bioY]/A4V08_15575 [bioY]/A4V08_19590 [bioY] (relation type not given)
  D-Rhamnose is linked to A4V08_30140 [rhaS] (relation type not given)
  AI-2 is linked to the complex of A4V08_30750 [lsrA] + A4V08_30760 [lsrD] + A4V08_30755 [lsrC] + A4V08_30770 [lsrB] (relation type not given)
  Biotin is linked to the complex of A4V08_04180 [ecfT]/A4V08_22260 [ecfT] + A4V08_04175 [ecfA1]/A4V08_22250 [ecfA1] + A4V08_05030 [bioY]/A4V08_15575 [bioY]/A4V08_19590 [bioY] + A4V08_04170 [ecfA2]/A4V08_22255 [ecfA2] (relation type not given)
  sn-Glycerol 3-phosphate is linked to the complex of A4V08_14780 [ugpC] + A4V08_12270 [ugpE]/A4V08_14770 [ugpE] + A4V08_12275 [ugpA]/A4V08_14775 [ugpA] + A4V08_12280 [ugpB]/A4V08_14765 [ugpB] (relation type not given)
  myo-Inositol is linked to the complex of A4V08_11855 [inositol transport system ATP-binding protein] + A4V08_11850 [inositol transport system permease protein] + A4V08_11845 [inositol transport system substrate-binding protein] (relation type not given)

Genes:
  A4V08_21575: taurine ABC transporter substrate-binding protein [K15553]
  A4V08_22675: hypothetical protein [K15553]
  A4V08_34205: hypothetical protein [K15553]
  A4V08_21565: nitrate ABC transporter permease [K15554]
  A4V08_22665: ABC transporter permease [K15554]
  A4V08_21570: nitrate ABC transporter ATP-binding protein [K15555; EC 7.6.2.14]
  A4V08_22670: ABC transporter ATP-binding protein [K15555; EC 7.6.2.14]
  A4V08_07630: molybdate ABC transporter substrate-binding protein [K02020]
  A4V08_07625: molybdenum ABC transporter permease subunit [K02018]
  A4V08_18580: nitrogen fixation protein NifC [K02018]
  A4V08_07620: ABC transporter [K02017; EC 7.3.2.5]
  A4V08_18575: sulfate transporter [K02017; EC 7.3.2.5]
  A4V08_16345: ABC transporter substrate-binding protein [K02012]
  A4V08_16370: iron ABC transporter substrate-binding protein [K02012]
  A4V08_18500: ABC transporter substrate-binding protein [K02012]
  A4V08_23615: ABC transporter substrate-binding protein [K02012]
  A4V08_26960: iron ABC transporter substrate-binding protein [K02012]
  A4V08_26975: ABC transporter substrate-binding protein [K02012]
  A4V08_27020: iron ABC transporter substrate-binding protein [K02012]
  A4V08_16360: iron ABC transporter permease [K02011]
  A4V08_18505: ABC transporter permease [K02011]
  A4V08_23625: iron ABC transporter permease [K02011]
  A4V08_23650: ABC transporter permease [K02011]
  A4V08_26965: ABC transporter permease [K02011]
  A4V08_27010: iron ABC transporter permease [K02011]
  A4V08_16365: polyamine ABC transporter ATP-binding protein [K02010; EC 7.2.2.7]
  A4V08_18510: iron ABC transporter ATP-binding protein [K02010; EC 7.2.2.7]
  A4V08_23620: polyamine ABC transporter ATP-binding protein [K02010; EC 7.2.2.7]
  A4V08_26970: ABC transporter ATP-binding protein [K02010; EC 7.2.2.7]
  A4V08_27015: polyamine ABC transporter ATP-binding protein [K02010; EC 7.2.2.7]
  A4V08_18960: spermidine/putrescine ABC transporter substrate-binding protein [K11069]
  A4V08_18965: putrescine aminotransferase [K11070]
  A4V08_18970: ABC transporter permease [K11071]
  A4V08_18975: spermidine/putrescine ABC transporter ATP-binding protein [K11072; EC 7.6.2.11]
  A4V08_06380: glycerol-3-phosphate ABC transporter ATP-binding protein [K10112; EC 7.5.2.-]
  A4V08_06660: ABC transporter ATP-binding protein [K10112; EC 7.5.2.-]
  A4V08_02020: hypothetical protein [K10117]
  A4V08_06280: hypothetical protein [K10117]
  A4V08_06290: hypothetical protein [K10117]
  A4V08_13835: hypothetical protein [K10117]
  A4V08_18615: ABC transporter substrate-binding protein [K10117]
  A4V08_28805: sugar ABC transporter substrate-binding protein [K10117]
  A4V08_29000: sugar ABC transporter substrate-binding protein [K10117]
  A4V08_13830: ABC transporter permease [K10118]
  A4V08_16575: hypothetical protein [K10118]
  A4V08_18620: sugar ABC transporter permease [K10118]
  A4V08_28795: ABC transporter permease [K10118]
  A4V08_13825: ABC transporter permease [K10119]
  A4V08_16570: hypothetical protein [K10119]
  A4V08_18625: sugar ABC transporter permease [K10119]
  A4V08_28800: sugar ABC transporter permease [K10119]
  A4V08_29010: sugar ABC transporter permease [K10119]
  A4V08_00390: ABC transporter substrate-binding protein [K10188]
  A4V08_03755: ABC transporter substrate-binding protein [K10188]
  A4V08_00395: lactose ABC transporter permease [K10189]
  A4V08_03750: lactose ABC transporter permease [K10189]
  A4V08_00400: lactose ABC transporter permease [K10190]
  A4V08_03745: lactose ABC transporter permease [K10190]
  A4V08_18745: ABC transporter substrate-binding protein [K10192]
  A4V08_32860: capsular biosynthesis protein [K10192]
  A4V08_18755: ABC transporter permease [K10193]
  A4V08_32865: ABC transporter permease [K10193]
  A4V08_18760: sugar ABC transporter permease [K10194]
  A4V08_32870: sugar ABC transporter permease [K10194]
  A4V08_02495: ABC transporter substrate-binding protein [K17241]
  A4V08_02485: ABC transporter permease [K17242]
  A4V08_02480: sugar ABC transporter permease [K17243]
  A4V08_11530: hypothetical protein [K17318]
  A4V08_11525: sugar ABC transporter permease [K17319]
  A4V08_11520: ABC transporter permease [K17320]
  A4V08_10690: ABC transporter substrate-binding protein [K10546]
  A4V08_30045: sugar ABC transporter substrate-binding protein [K10546]
  A4V08_10680: ABC transporter permease [K10547]
  A4V08_30055: ABC transporter permease [K10547]
  A4V08_10685: ABC transporter ATP-binding protein [K10548; EC 7.5.2.-]
  A4V08_30050: ABC transporter ATP-binding protein [K10548; EC 7.5.2.-]
  A4V08_01920: BMP family ABC transporter substrate-binding protein [K07335]
  A4V08_06910: BMP family ABC transporter substrate-binding protein [K07335]
  A4V08_09970: BMP family ABC transporter substrate-binding protein [K07335]
  A4V08_10225: BMP family ABC transporter substrate-binding protein [K07335]
  A4V08_10620: BMP family ABC transporter substrate-binding protein [K07335]
  A4V08_20665: BMP family ABC transporter substrate-binding protein [K07335]
  A4V08_01910: ABC transporter permease [K23535]
  A4V08_06900: ABC transporter permease [K23535]
  A4V08_09960: ABC transporter permease [K23535]
  A4V08_10610: ABC transporter permease [K23535]
  A4V08_20675: ABC transporter permease [K23535]
  A4V08_01905: ABC transporter permease [K23536]
  A4V08_06895: ABC transporter permease [K23536]
  A4V08_09955: ABC transporter permease [K23536]
  A4V08_10605: ABC transporter permease [K23536]
  A4V08_20680: ribose ABC transporter permease [K23536]
  A4V08_01915: heme ABC transporter ATP-binding protein [K23537]
  A4V08_06905: heme ABC transporter ATP-binding protein [K23537]
  A4V08_09965: ABC transporter ATP-binding protein [K23537]
  A4V08_10615: ABC transporter ATP-binding protein [K23537]
  A4V08_20670: heme ABC transporter ATP-binding protein [K23537]
  A4V08_03125: hypothetical protein [K10439]
  A4V08_08850: LacI family transcriptional regulator [K10439]
  A4V08_08865: LacI family transcriptional regulator [K10439]
  A4V08_10715: sugar ABC transporter substrate-binding protein [K10439]
  A4V08_12255: hypothetical protein [K10439]
  A4V08_14445: D-ribose ABC transporter substrate-binding protein [K10439]
  A4V08_18700: RbsB protein [K10439]
  A4V08_18850: hypothetical protein [K10439]
  A4V08_20585: hypothetical protein [K10439]
  A4V08_22420: hypothetical protein [K10439]
  A4V08_25185: sugar ABC transporter substrate-binding protein [K10439]
  A4V08_27370: BMP family ABC transporter substrate-binding protein [K10439]
  A4V08_30900: LacI family transcriptional regulator [K10439]
  A4V08_33105: D-ribose ABC transporter substrate-binding protein [K10439]
  A4V08_33475: hypothetical protein [K10439]
  rbsC (A4V08_08855): ribose ABC transporter permease [K10440]
  rbsC (A4V08_12240): ribose ABC transporter permease [K10440]
  A4V08_14450: ribose ABC transporter permease [K10440]
  A4V08_18710: ribose ABC transporter permease [K10440]
  rbsC (A4V08_18860): ribose ABC transporter permease [K10440]
  rbsC (A4V08_20595): ribose ABC transporter permease [K10440]
  A4V08_21210: sugar ABC transporter ATP-binding protein [K10440]
  A4V08_21215: ABC transporter [K10440]
  A4V08_22435: hypothetical protein [K10440]
  A4V08_25195: sugar ABC transporter permease [K10440]
  A4V08_27365: ABC transporter permease [K10440]
  A4V08_30895: ribose ABC transporter permease [K10440]
  rbsC (A4V08_33485): ribose ABC transporter permease [K10440]
  A4V08_08860: D-xylose ABC transporter ATP-binding protein [K10441; EC 7.5.2.7]
  A4V08_12245: ribose ABC transporter ATP-binding protein [K10441; EC 7.5.2.7]
  A4V08_14455: D-xylose ABC transporter ATP-binding protein [K10441; EC 7.5.2.7]
  A4V08_18705: ABC transporter [K10441; EC 7.5.2.7]
  A4V08_18855: D-xylose ABC transporter ATP-binding protein [K10441; EC 7.5.2.7]
  A4V08_20590: D-xylose ABC transporter ATP-binding protein [K10441; EC 7.5.2.7]
  A4V08_21205: sugar ABC transporter ATP-binding protein [K10441; EC 7.5.2.7]
  A4V08_25190: sugar ABC transporter ATP-binding protein [K10441; EC 7.5.2.7]
  A4V08_27360: D-xylose ABC transporter ATP-binding protein [K10441; EC 7.5.2.7]
  A4V08_27385: sugar ABC transporter ATP-binding protein [K10441; EC 7.5.2.7]
  A4V08_30890: D-xylose ABC transporter ATP-binding protein [K10441; EC 7.5.2.7]
  A4V08_33480: D-xylose ABC transporter ATP-binding protein [K10441; EC 7.5.2.7]
  A4V08_14460: D-ribose pyranase [K06726; EC 5.4.99.62]
  A4V08_32905: D-ribose pyranase [K06726; EC 5.4.99.62]
  A4V08_30025: LacI family transcriptional regulator [K23508]
  A4V08_30035: sugar ABC transporter permease [K23509]
  A4V08_30040: sugar ABC transporter permease YjfF [K23509]
  A4V08_30030: sugar ABC transporter ATP-binding protein [K10820; EC 7.5.2.9]
  A4V08_01620: galactose ABC transporter substrate-binding protein [K10540]
  A4V08_34040: galactose ABC transporter substrate-binding protein [K10540]
  A4V08_34045: sugar-binding protein [K10540]
  A4V08_01610: beta-methylgalactoside transporter [K10541]
  A4V08_34055: galactoside ABC transporter permease [K10541]
  A4V08_01615: sugar ABC transporter ATP-binding protein [K10542; EC 7.5.2.11]
  A4V08_34050: sugar ABC transporter ATP-binding protein [K10542; EC 7.5.2.11]
  A4V08_10700: LacI family transcriptional regulator [K10543]
  A4V08_30140: autoinducer 2 ABC transporter substrate-binding protein [K10559]
  A4V08_11845: hypothetical protein [K17213]
  A4V08_11850: sugar ABC transporter permease [K17214]
  A4V08_11855: D-xylose ABC transporter ATP-binding protein [K17215]
  A4V08_12280: ABC transporter substrate-binding protein [K05813]
  A4V08_14765: ABC transporter substrate-binding protein [K05813]
  A4V08_12275: ABC transporter permease [K05814]
  A4V08_14775: glycerol-3-phosphate ABC transporter permease [K05814]
  A4V08_12270: ABC transporter permease [K05815]
  A4V08_14770: ABC transporter permease [K05815]
  A4V08_14780: ABC transporter ATP-binding protein [K05816; EC 7.6.2.10]
  A4V08_18645: phosphate ABC transporter substrate-binding protein [K02040]
  A4V08_10110: phosphate ABC transporter permease subunit PstC [K02037]
  A4V08_18650: phosphate ABC transporter permease subunit PstC [K02037]
  A4V08_10105: phosphate ABC transporter, permease protein PstA [K02038]
  A4V08_18655: phosphate ABC transporter, permease protein PstA [K02038]
  A4V08_18660: phosphate ABC transporter ATP-binding protein [K02036; EC 7.3.2.1]
  A4V08_01735: glutamine ABC transporter substrate-binding protein [K10036]
  A4V08_01730: amino acid ABC transporter permease [K10037]
  A4V08_01725: peptide ABC transporter ATP-binding protein [K10038; EC 7.4.2.1]
  A4V08_14405: cysteine ABC transporter permease [K10009]
  A4V08_14410: arginine ABC transporter ATP-binding protein ArtP [K10010; EC 7.4.2.1]
  A4V08_29060: hypothetical protein [K16961]
  A4V08_33610: hypothetical protein [K16961]
  A4V08_29065: ABC transporter permease [K16962]
  A4V08_33615: ABC transporter permease [K16962]
  A4V08_29055: amino acid ABC transporter ATP-binding protein [K16963]
  A4V08_33605: amino acid ABC transporter ATP-binding protein [K16963]
  A4V08_10000: ABC transporter substrate-binding protein [K23059]
  A4V08_09995: amino acid ABC transporter permease [K17077]
  A4V08_09990: peptide ABC transporter ATP-binding protein [K23060; EC 7.4.2.1]
  A4V08_25995: ABC transporter substrate-binding protein [K17073]
  A4V08_26000: polar amino acid ABC transporter permease [K17074]
  A4V08_26005: ABC transporter [K17076]
  A4V08_07490: hypothetical protein [K01999]
  A4V08_19525: hypothetical protein [K01999]
  A4V08_26045: amino acid ABC transporter substrate-binding protein [K01999]
  A4V08_34615: amino acid ABC transporter substrate-binding protein [K01999]
  A4V08_19490: branched-chain amino acid ABC transporter permease [K01997]
  A4V08_26040: branched-chain amino acid ABC transporter permease [K01997]
  A4V08_34620: branched-chain amino acid ABC transporter permease [K01997]
  A4V08_19495: branched-chain amino acid ABC transporter permease [K01998]
  A4V08_26035: branched-chain amino acid ABC transporter permease [K01998]
  A4V08_34625: branched-chain amino acid ABC transporter permease [K01998]
  A4V08_19500: ABC transporter ATP-binding protein [K01995]
  A4V08_26030: ABC transporter ATP-binding protein [K01995]
  A4V08_34630: ABC transporter ATP-binding protein [K01995]
  livF (A4V08_07495): branched-chain amino acid ABC transporter ATP-binding protein [K01996]
  livF (A4V08_19505): branched-chain amino acid ABC transporter ATP-binding protein [K01996]
  A4V08_26025: ABC transporter ATP-binding protein [K01996]
  A4V08_34635: ABC transporter ATP-binding protein [K01996]
  A4V08_33140: metal ABC transporter substrate-binding protein [K02073]
  A4V08_33135: methionine ABC transporter permease [K02072]
  A4V08_33130: ABC transporter [K02071]
  A4V08_05465: hypothetical protein [K15580]
  A4V08_24385: hypothetical protein [K15580]
  A4V08_24365: peptide ABC transporter permease [K15581]
  A4V08_24370: diguanylate cyclase [K15582]
  A4V08_24375: ABC transporter ATP-binding protein [K15583]
  A4V08_24380: ABC transporter ATP-binding protein [K10823]
  A4V08_24745: glutathione ABC transporter substrate-binding protein [K13889]
  A4V08_24750: glutathione ABC transporter permease GsiC [K13890]
  A4V08_24755: glutathione ABC transporter permease [K13891]
  A4V08_05200: adhesin [K09815]
  A4V08_05190: ABC transporter [K09816]
  A4V08_05195: ABC transporter [K09817; EC 7.2.2.20]
  A4V08_05030: biotin transporter BioY [K03523]
  A4V08_15575: biotin transporter BioY [K03523]
  A4V08_19590: hypothetical protein [K03523]
  A4V08_04180: cobalt ABC transporter permease [K16785]
  A4V08_22260: transporter [K16785]
  A4V08_04175: cobalt ABC transporter ATP-binding protein [K16786; EC 7.-.-.-]
  A4V08_22250: energy-coupling factor transporter ATPase [K16786; EC 7.-.-.-]
  A4V08_04170: cobalt ABC transporter ATP-binding protein [K16787; EC 7.-.-.-]
  A4V08_22255: energy-coupling factor transporter ATPase [K16787; EC 7.-.-.-]
  A4V08_30770: hypothetical protein [K10555]
  A4V08_30755: ABC transporter permease [K10556]
  A4V08_30760: autoinducer 2 import system permease LsrD [K10557]
  A4V08_30750: ABC transporter ATP-binding protein [K10558]
  A4V08_21415: ABC transporter [K09690]
  A4V08_21420: teichoic acid ABC transporter ATP-binding protein [K09691; EC 7.5.2.14]
  A4V08_13045: teichoic acid ABC transporter permease [K09692]
  A4V08_12925: ABC transporter ATP-binding protein [K09693; EC 7.5.2.4]
  A4V08_28640: multidrug ABC transporter permease [K20461]
  A4V08_00215: ABC transporter permease [K16905]
  A4V08_00220: ABC transporter permease [K16906]
  A4V08_00225: ATP-binding protein [K16907; EC 7.6.2.-]
  A4V08_06645: ABC transporter permease [K09811]
  A4V08_06650: cell division ATP-binding protein FtsE [K09812]
  A4V08_33300: ABC transporter permease [K16919]
  A4V08_33295: ABC transporter [K16921]
  A4V08_10860: ABC transporter ATP-binding protein [K14698; EC 7.-.-.-]
  A4V08_16950: ABC transporter ATP-binding protein [K14698; EC 7.-.-.-]
  A4V08_31745: ABC transporter related protein [K14698; EC 7.-.-.-]
  A4V08_32170: ABC transporter [K14698; EC 7.-.-.-]
  A4V08_10855: ABC transporter ATP-binding protein [K14699; EC 7.-.-.-]
  A4V08_11050: ABC transporter [K14699; EC 7.-.-.-]
  A4V08_16945: ABC transporter [K14699; EC 7.-.-.-]
  A4V08_31750: ABC transporter ATP-binding protein [K14699; EC 7.-.-.-]
  A4V08_32175: ABC transporter [K14699; EC 7.-.-.-]
  A4V08_21750: multidrug ABC transporter ATP-binding protein [K18887]
  A4V08_25575: ABC transporter [K18887]
  A4V08_32655: ATP-binding protein [K18887]
  A4V08_33205: ABC transporter [K18887]
  A4V08_21755: multidrug ABC transporter ATP-binding protein [K18888]
  A4V08_25570: multidrug ABC transporter ATP-binding protein [K18888]
  A4V08_32660: sugar ABC transporter ATP-binding protein [K18888]
  A4V08_33210: multidrug ABC transporter ATP-binding protein [K18888]
  A4V08_18590: ABC-F type ribosomal protection protein [K18231]

Name of this pathway: ABC transporters - Lachnoclostridium sp. YL32
KEGG pathway lacy02010
Class: Environmental Information Processing > Membrane transport

The ATP-binding cassette (ABC) transporters form one of the largest known protein families, and are widespread in bacteria, archaea, and eukaryotes. They couple ATP hydrolysis to active transport of a wide variety of substrates such as ions, sugars, lipids, sterols, peptides, proteins, and drugs. The structure of a prokaryotic ABC transporter usually consists of three components; typically two integral membrane proteins each having six transmembrane segments, two peripheral proteins that bind and hydrolyze ATP, and a periplasmic (or lipoprotein) substrate-binding protein. Many of the genes for the three components form operons as in fact observed in many bacterial and archaeal genomes. On the other hand, in a typical eukaryotic ABC transporter, the membrane spanning protein and the ATP-binding protein are fused, forming a multi-domain protein with the membrane-spanning domain (MSD) and the nucleotide-binding domain (NBD).
